A KEGG organism pathway
Organism: Leptospirillum sp. Group II (Prokaryotes > Bacteria > Nitrospirota > Leptospirillum)
The steps and any description are KEGG's general ones. This genome's genes are matched to them by orthology.

## Interactions and regulation (reference wiring, genes placed by orthology)
* Key: -> activation, -| inhibition, => induced expression, =| repressed expression, --- binding, -+- dissociation, ..> indirect effect, -/- lost interaction, ... state change.
* ABH19_01855 [cpxR] => ABH19_01850 [degP]
* Potassium cation -> ABH19_03215 [kdpD]
* Zinc cation/Lead is linked to ABH19_09640 [zraS] (relation type not given)
* Nitrogen is linked to ABH19_00275 [ntrY] (relation type not given)
* ABH19_00275 [ntrY] -> ABH19_00280 [ntrX] (phosphorylation)
* ABH19_00280 [ntrX] => ABH19_12465 [nifA]
* ABH19_09845 [glnG] => ABH19_10035 [glnA]
* the complex of ABH19_01290 [cheA] + ABH19_01060 [mcp] group (ABH19_01060 [mcp], ABH19_01280 [mcp], ABH19_05995 [mcp], ABH19_11390 [mcp]) + ABH19_01275 [cheW] -> ABH19_01295 [cheY]; ABH19_08415 [cheV] (phosphorylation)
* ABH19_01300 [cheR] -> ABH19_01060 [mcp] group (methylation)
* cis-11-Methyl-2-dodecenoic acid/12-Methyltetradecanoic acid is linked to ABH19_03515 [rpfC] (relation type not given)
* ABH19_03515 [rpfC] -> ABH19_03520 [rpfG] (phosphorylation)
* ABH19_03515 [rpfC] -+- ABH19_03510 [rpfF]
* ABH19_03520 [rpfG] ..> ABH19_07970 [rpoN]

## Genes
* ABH19_09200: ArsR family transcriptional regulator [K07658]
* ABH19_10930: hypothetical protein [K07658]
* ABH19_12335: transcriptional regulator [K07658]
* ABH19_12325: phosphate ABC transporter substrate-binding protein [K02040]
* ABH19_13565: hypothetical protein [K02040]
* ABH19_01855: two-component response regulator [K07662]
* ABH19_01850: trypsin [K04771; EC 3.4.21.107]
* ABH19_00960: transporter [K07796]
* ABH19_04355: transporter [K07796]
* ABH19_04370: hypothetical protein [K07810]
* ABH19_00965: secretion protein HlyD [K07798]
* ABH19_04360: secretion protein HlyD [K07798]
* ABH19_05920: hypothetical protein [K07798]
* ABH19_13090: hypothetical protein [K07798]
* ABH19_04365: cation transporter [K07787]
* ABH19_12570: flagellin [K02406]
* ABH19_12605: flagellin [K02406]
* ABH19_01305: RNA polymerase sigma factor WhiG [K02405]
* ABH19_01270: flagellar motor protein MotA [K02556]
* ABH19_03215: histidine kinase [K07646; EC 2.7.13.3]
* ABH19_03170: hypothetical protein [K01546]
* ABH19_03175: potassium transporter KtrB [K01547; EC 7.2.2.6]
* ABH19_03165: ATPase [K01548]
* ABH19_00005: chromosomal replication initiator protein dnaA [K02313]
* ABH19_12580: carbon storage regulator [K03563]
* ABH19_01950: nitrogen regulatory protein P-II 1 [K04751]
* ABH19_08940: nitrogen regulatory protein P-II [K04751]
* ABH19_09845: Fis family transcriptional regulator [K07712]
* ABH19_10035: glutamine synthetase [K01915; EC 6.3.1.2]
* ABH19_00275: histidine kinase [K13598; EC 2.7.13.3]
* ABH19_00280: Fis family transcriptional regulator [K13599]
* ABH19_12465: Fis family transcriptional regulator [K02584]
* ABH19_09640: hypothetical protein [K07709; EC 2.7.13.3]
* ABH19_09645: Fis family transcriptional regulator [K07714]
* ABH19_07970: DNA-directed RNA polymerase subunit sigma-24 [K03092]
* ABH19_01970: hypothetical protein [K03620]
* ABH19_01300: hypothetical protein [K00575; EC 2.1.1.80]
* ABH19_01060: hypothetical protein [K03406]
* ABH19_01280: chemotaxis protein [K03406]
* ABH19_05995: hypothetical protein [K03406]
* ABH19_11390: hypothetical protein [K03406]
* ABH19_01275: chemotaxis protein [K03408]
* ABH19_01290: histidine kinase [K03407; EC 2.7.13.3]
* ABH19_01295: histidine kinase [K03413]
* ABH19_08415: chemotaxis protein CheV [K03415]
* ABH19_01120: sigma-54 specific transcriptional regulator [K10941]
* ABH19_03515: hypothetical protein [K10715; EC 2.7.13.3]
* ABH19_03520: cation tolerance protein CutA [K13815]
* ABH19_06140: Crp/Fnr family transcriptional regulator [K10914]
* ABH19_03510: enoyl-CoA hydratase [K13816]
* ABH19_08305: cytochrome b/b6 [K00412]
* ABH19_06875: cytochrome c551/c552 [K08738]
* ABH19_06815: cytochrome

The pathway described above: Two-component system - Leptospirillum sp. Group II
KEGG pathway leg02020
Class: Environmental Information Processing > Signal transduction
